Organism: Pseudomonas tritici. Proteins placed by automatic annotation (unreviewed entries).

Sub-pathway: phosphatidylethanolamine from CDP-diacylglycerol
Step 2 of 2: phosphatidylserine decarboxylase (EC 4.1.1.65). Genes: psd (HU722_0003440, A0A8H9YPL3)
  a 1,2-diacyl-sn-glycero-3-phospho-L-serine + H(+) = a 1,2-diacyl-sn-glycero-3-phosphoethanolamine + CO2 [RHEA:20828]

Pathway: phosphatidylethanolamine biosynthesis (phospholipid metabolism) in Pseudomonas tritici.
